EMBL GEMs Thermodesulfatator autotrophicus S606: Wood Ljungadhl Pathway
Organism: Thermodesulfatator autotrophicus S606
4 reactions and 5 genes.
The model file names no subsystems; reactions are grouped by the subsystem or pathway that their identifiers have in BiGG, VMH, KEGG or MetaCyc, so a group may be only a fragment of its pathway.

- CO2 + CoA + H+ + Ferredoxin (reduced form 4:2) + Methylcorrinoid iron sulfur protein → Acetyl-CoA + H2O + Ferredoxin (oxidized form 4:2) + Corrinoid Iron sulfur protein in the cytosol. CODH/Acetyl-CoA synthase (Wood-Ljundahl), no gene assigned.
- 5-Methyltetrahydrofolate + Corrinoid Iron sulfur protein ⇌ 5,6,7,8-Tetrahydrofolate + Methylcorrinoid iron sulfur protein in the cytosol. Methyltetrahydrofolate:corrinoid/iron-sulfur protein methyltransferase (MeTr), encoded by WP_068544077.1.
- H+ + 5,10-Methylenetetrahydrofolate + 2 NADH + Ferredoxin (oxidized form 4:2) ⇌ 5-Methyltetrahydrofolate + 2 NAD+ + Ferredoxin (reduced form 4:2) in the cytosol. 5,10-methylenetetrahydrofolate reductase (Ferredoxin) Electron bifurcating, encoded by WP_068543038.1 and WP_068543040.1.
- CO2 + H+ + Ferredoxin (reduced form 4:2) → Formate + Ferredoxin (oxidized form 4:2) in the cytosol. Formate Dehydrogenase(Ferredoxin dependent), encoded by WP_082863487.1 or WP_082863620.1.